Selenocysteinyl-tRNA(Sec) biosynthesis in Roseateles depolymerans

Class: Aminoacyl-tRNA biosynthesis. Proteins placed by automatic annotation (unreviewed entries).

Sub-pathway: L-seryl-tRNA(Sec) from L-serine and tRNA(Sec)
Step 1 of 1: serine--tRNA ligase (EC 6.1.1.11). Genes: serS (RD2015_3691, A0A0U3LNY3)
  tRNA(Ser) + L-serine + ATP = L-seryl-tRNA(Ser) + AMP + diphosphate + H(+) [RHEA:12292]
  tRNA(Sec) + L-serine + ATP = L-seryl-tRNA(Sec) + AMP + diphosphate + H(+) [RHEA:42580]

Sub-pathway: selenocysteinyl-tRNA(Sec) from L-seryl-tRNA(Sec) (bacterial route)
Step 1 of 1: L-seryl-tRNA(Sec) selenium transferase (EC 2.9.1.1). Genes: selA (RD2015_3452, A0A0U3E3X6)
  L-seryl-tRNA(Sec) + selenophosphate + H(+) = L-selenocysteinyl-tRNA(Sec) + phosphate [RHEA:22728]
